A KEGG organism pathway
Organism: Thiomicrolovo sulfuroxydans (Prokaryotes > Bacteria > Campylobacterota > Thiomicrolovo)
The steps and any description are KEGG's general ones. This genome's genes are matched to them by orthology.
Only part of this genome's gene assignments is listed here.

## Reactions
  di-trans,poly-cis-Undecaprenyl diphosphate => di-trans,poly-cis-Undecaprenyl phosphate. di-trans,poly-cis-Undecaprenyl diphosphate + H2O <=> di-trans,poly-cis-Undecaprenyl phosphate + Orthophosphate (R05627, EC 3.6.1.27). Catalysed by undecaprenyl-diphosphatase: LOH54_01325.
  N-Acetyl-alpha-D-glucosaminyl-diphospho-ditrans,octacis-undecaprenol + UDP-N-acetyl-D-mannosamine => N-Acetyl-beta-D-mannosaminyl-(1->4)-N-acetyl-alpha-D-glucosaminyl-diphospho-ditrans,octacis-undecaprenol. UDP-N-acetyl-D-mannosamine + N-Acetyl-alpha-D-glucosaminyl-diphospho-ditrans,octacis-undecaprenol <=> N-Acetyl-beta-D-mannosaminyl-(1->4)-N-acetyl-alpha-D-glucosaminyl-diphospho-ditrans,octacis-undecaprenol + UDP (R06129, EC 2.4.1.187). Catalysed by N-acetylglucosaminyldiphosphoundecaprenol N-acetyl-beta-D-mannosaminyltransferase: LOH54_11495.

This pathway is Teichoic acid biosynthesis - Thiomicrolovo sulfuroxydans.
KEGG pathway tsul00552
Class: Metabolism > Glycan biosynthesis and metabolism

Teichoic acids (TAs) are a class of cell surface glycopolymers found in the cell wall of Gram-positive bacteria. They are anionic polymers consisting of glycerol phosphate (GroP) or ribitol phosphate (RboP) repeat units linked by phosphodiester bonds. There are two types of teichoic acids: wall teichoic acid (WTA), which is attached to peptidoglycan by a disaccharide linkage unit, and lipoteichoic acid (LTA), which is attached to the plasma membrane by the Glc-DAG anchor. The repat units of both WTA and LTA may further be modified by glycosyl residues and/or D-alanine esters, generating structural variations.
